MapMan bin: Vesicle trafficking > post-Golgi trafficking > target membrane fusion > membrane fusion complexes > Qa-type SNARE components
Species: Oryza sativa ssp. indica
Database: MapMan bin assignment (PLAZA 5.0)
Identifier: 22.3.5.1.1
Parent bin: Vesicle trafficking > post-Golgi trafficking > target membrane fusion > membrane fusion complexes
Child terms with annotated genes: Vesicle trafficking > post-Golgi trafficking > target membrane fusion > membrane fusion complexes > Qa-type SNARE components > SYP1-group component (7); Vesicle trafficking > post-Golgi trafficking > target membrane fusion > membrane fusion complexes > Qa-type SNARE components > SYP2-group component (3); Vesicle trafficking > post-Golgi trafficking > target membrane fusion > membrane fusion complexes > Qa-type SNARE components > SYP3-group component (1); Vesicle trafficking > post-Golgi trafficking > target membrane fusion > membrane fusion complexes > Qa-type SNARE components > SYP4-group component (1); Vesicle trafficking > post-Golgi trafficking > target membrane fusion > membrane fusion complexes > Qa-type SNARE components > SYP8-group component (2)

Vesicle trafficking > post-Golgi trafficking > target membrane fusion > membrane fusion complexes > Qa-type SNARE components > SYP1-group component (7):
- OsR498G0611687600.01
- OsR498G0714480300.01
- OsR498G1221069000.01
- OsR498G0713575400.01
- OsR498G0203201200.01
- OsR498G0612863300.01
- OsR498G0307007300.01

Vesicle trafficking > post-Golgi trafficking > target membrane fusion > membrane fusion complexes > Qa-type SNARE components > SYP2-group component (3):
OsR498G0611882900.01, OsR498G0204609600.01, OsR498G0100570800.01

Vesicle trafficking > post-Golgi trafficking > target membrane fusion > membrane fusion complexes > Qa-type SNARE components > SYP3-group component (1):
OsR498G0100268100.01

Vesicle trafficking > post-Golgi trafficking > target membrane fusion > membrane fusion complexes > Qa-type SNARE components > SYP4-group component (1):
OsR498G0611513200.01

Vesicle trafficking > post-Golgi trafficking > target membrane fusion > membrane fusion complexes > Qa-type SNARE components > SYP8-group component (2):
OsR498G0408952100.01, OsR498G1220960500.01
